Phospholipid metabolism in Bos taurus

Class: Lipid metabolism. Proteins placed by automatic annotation (unreviewed entries).

Member: phosphatidate phosphatase (EC 3.1.3.4); diacylglycerol diphosphate phosphatase (EC 3.6.1.75); 2-lysophosphatidate phosphatase (EC 3.1.3.106). Genes: PLPP1 (Q32KV9)
  a 1,2-diacyl-sn-glycero-3-phosphate + H2O = a 1,2-diacyl-sn-glycerol + phosphate [RHEA:27429]
  sphing-4-enine 1-phosphate + H2O = sphing-4-enine + phosphate [RHEA:27518]
  a monoacyl-sn-glycero-3-phosphate + H2O = a monoacylglycerol + phosphate [RHEA:46736]
  N-(9Z-octadecenoyl)-ethanolamine phosphate + H2O = N-(9Z-octadecenoyl) ethanolamine + phosphate [RHEA:62160]
  1,2-di-(9Z-octadecenoyl)-sn-glycero-3-phosphate + H2O = 1,2-di-(9Z-octadecenoyl)-sn-glycerol + phosphate [RHEA:43244]
  N-(octanoyl)-sphing-4-enine-1-phosphate + H2O = N-octanoylsphing-4-enine + phosphate [RHEA:62040]
  (9Z)-octadecenoyl-sn-glycero-3-phosphate + H2O = (9Z-octadecenoyl)-glycerol + phosphate [RHEA:50884]
  an N-acylsphing-4-enine 1-phosphate + H2O = an N-acylsphing-4-enine + phosphate [RHEA:33743]
  1,2-dihexadecanoyl-sn-glycero-3-phosphate + H2O = 1,2-dihexadecanoyl-sn-glycerol + phosphate [RHEA:43236]
  1-(9Z-octadecenoyl)-sn-glycero-3-phosphate + H2O = 1-(9Z-octadecenoyl)-sn-glycerol + phosphate [RHEA:39835]
  a 1,2-diacyl-sn-glycerol 3-diphosphate + H2O = a 1,2-diacyl-sn-glycero-3-phosphate + phosphate + H(+) [RHEA:27449]
  a 1-acyl-sn-glycero-3-phosphate + H2O = a 1-acyl-sn-glycerol + phosphate [RHEA:33155]
  1-hexadecanoyl-2-(9Z-octadecenoyl)-sn-glycero-3-phosphate + H2O = 1-hexadecanoyl-2-(9Z-octadecenoyl)-sn-glycerol + phosphate [RHEA:41255]
Member: phosphatidate phosphatase (EC 3.1.3.4); diacylglycerol diphosphate phosphatase (EC 3.6.1.75). Genes: PLPP4 (F1MXQ6)
  a 1,2-diacyl-sn-glycero-3-phosphate + H2O = a 1,2-diacyl-sn-glycerol + phosphate [RHEA:27429]
  1-(9Z-octadecenoyl)-sn-glycero-3-phosphate + H2O = 1-(9Z-octadecenoyl)-sn-glycerol + phosphate [RHEA:39835]
  a 1,2-diacyl-sn-glycerol 3-diphosphate + H2O = a 1,2-diacyl-sn-glycero-3-phosphate + phosphate + H(+) [RHEA:27449]
  1,2-dioctanoyl-sn-glycero-3-diphosphate + H2O = 1,2-dioctanoyl-sn-glycero-3-phosphate + phosphate + H(+) [RHEA:42856]
  1,2-dioctanoyl-sn-glycero-3-phosphate + H2O = 1,2-dioctanoyl-sn-glycerol + phosphate [RHEA:42860]
Member: phosphatidate phosphatase (EC 3.1.3.4); diacylglycerol diphosphate phosphatase (EC 3.6.1.75). Genes: PLPP5 (F1MH11)
  a 1,2-diacyl-sn-glycero-3-phosphate + H2O = a 1,2-diacyl-sn-glycerol + phosphate [RHEA:27429]
  1-(9Z-octadecenoyl)-sn-glycero-3-phosphate + H2O = 1-(9Z-octadecenoyl)-sn-glycerol + phosphate [RHEA:39835]
  a 1,2-diacyl-sn-glycerol 3-diphosphate + H2O = a 1,2-diacyl-sn-glycero-3-phosphate + phosphate + H(+) [RHEA:27449]
  1,2-dioctanoyl-sn-glycero-3-phosphate + H2O = 1,2-dioctanoyl-sn-glycerol + phosphate [RHEA:42860]
  1,2-dioctanoyl-sn-glycero-3-diphosphate + H2O = 1,2-dioctanoyl-sn-glycero-3-phosphate + phosphate + H(+) [RHEA:42856]
Other members. Genes: LPCAT4 (A0JNE8), LPCAT2 (E1B770), LPCAT1 (F1MTK4), ENSBTAG00000040248.5 (F1N7P3), PPAPDC1B (Q3SWZ9), PLPP4 (A0A3Q1MQV5), PLPP1 (A0ACM8Q8Z9)
